MapMan bin: RNA biosynthesis > RNA polymerase II-dependent transcription > transcription co-activation > MEDIATOR complex > regulatory kinase module > component MED13
Species: Panicum hallii
Database: MapMan bin assignment (PLAZA 5.0)
Identifier: 15.3.4.4.4.2
Parent bin: RNA biosynthesis > RNA polymerase II-dependent transcription > transcription co-activation > MEDIATOR complex > regulatory kinase module

Genes assigned to this bin (1):
- Pahal.4G321700
